Eef1a1
Organism: Rattus norvegicus (translated from human by orthology)
Identifier: P62630
Protein name: Elongation factor 1-alpha 1

Regulation collected from pathway and interaction resources:
Prkcd acts on Eef1a1 [HPRD, HPRD-phos, PhosphoPoint, PhosphoSite, REACH, SIGNOR, Sparser, iPTMnet, phosphoELM; PMID 20068231, 7890750, 95197647, 24487064, 32636937]
Eef1g activates Eef1a1 [HINT, Wang; PMID 33961781, 35271311]
Pask acts on Eef1a1 [HPRD, PhosphoSite, SIGNOR, dbPTM, iPTMnet, phosphoELM; PMID 17595531, 24405853]
Prkcb (Protein kinase C beta type) activates Eef1a1 [HPRD, NetworKIN, PhosphoSite, SIGNOR, phosphoELM; PMID 17570479, 20923971]
Xpo5 activates Eef1a1 [HPRD, SPIKE, Wang; PMID 12426393, 16189514]
Pink1 (Serine/threonine-protein kinase PINK1, mitochondrial) acts on Eef1a1 [PhosphoSite; PMID 33354788]
Rock2 acts on Eef1a1 [HPRD, PhosphoSite, Sparser, iPTMnet, phosphoELM; PMID 29353861]
Tgfbr1 inhibits Eef1a1 [PhosphoSite, REACH, SIGNOR, Sparser, dbPTM, iPTMnet; PMID 20832312]
Tp53 (Cellular tumor antigen p53) activates Eef1a1 [SPIKE; PMID 18431400]
Signalling regulators without a cited paper, each acts on Eef1a1: A0A0G2K8Y1, A6HJQ8, A6IC17, A6IW61, Chuk [PhosphoPoint]; A6J4J4 [SPIKE]; Map3k7 [PhosphoPoint, PhosphoSite]; Prkca, Prkce, Prkcg [HPRD, PhosphoSite, phosphoELM]
Signalling regulators without a cited paper, each activates Eef1a1: A0A8I5ZWY7, Eef1b2 [Wang]; Elf3 [Cui2007, Wang]
Tp53 (Cellular tumor antigen p53) induces transcription of Eef1a1 [DoRothEA-reviews, ExTRI, GEREDB, RegNetwork, TRED, DoRothEA confidence A; PMID 23799104, 9269753, 18431400]
A0A0G2JSI8 regulates transcription of Eef1a1 [HTRIdb; PMID 20610535]
E2f4 regulates transcription of Eef1a1 [HTRIdb; PMID 17531812]
Foxp3 regulates transcription of Eef1a1 [HTRIdb; PMID 20554955]
Phosphorylation at Ser53 by Prkcb [SIGNOR; PMID 20923971]
Phosphorylation at Thr261 by Map3k7 [PhosphoSite]
Phosphorylation at Ser300 by Tgfbr1 [PhosphoSite, REACH, SIGNOR, Sparser, dbPTM; PMID 20832312]; Tgfbr1 [SIGNOR; PMID 20832312]
Phosphorylation at Ser396 by Pink1 [PhosphoSite]
Phosphorylation at Thr432 by Prkcd [HPRD, KEA, PhosphoSite, REACH, SIGNOR, Sparser, phosphoELM; PMID 20068231, 7890750, 95197647, 24487064, 32636937]; Pask [HPRD, PhosphoSite, dbPTM, phosphoELM; PMID 17595531]; Prkcd [SIGNOR; PMID 7890750]; Prkcb [HPRD, KEA, PhosphoSite, phosphoELM; PMID 17570479]; Rock2 [HPRD, PhosphoSite, Sparser, phosphoELM; PMID 29353861]; Prkca [HPRD, PhosphoSite, phosphoELM]; Prkcg [HPRD, PhosphoSite, phosphoELM]; Prkce [HPRD, PhosphoSite, phosphoELM]
Binding partners, no direction known: A0A8I6G5V3 [HINT, IntAct; PMID 17373842, 23260144]; A0A8I6GE99 [HPRD, Lit-BM-17, SPIKE; PMID 16169070, 23414517]; A0A9K3Y7Q5 [HPRD, SPIKE; PMID 16169070]; A6HZ05 [Lit-BM-17, SPIKE; PMID 18000879]; A6I127 [HPRD, SPIKE; PMID 16169070]; A6IBA3 [HPRD, SPIKE; PMID 16169070]; A6J690 [HPRD, SPIKE; PMID 16169070, 16713569]; A6K799 [HPRD, SPIKE; PMID 15231747, 16189514]; A6KIE5 [HPRD, SPIKE; PMID 16169070]; A6KMN5 [HPRD, SPIKE; PMID 16169070]; AC095947.1 [HPRD, SPIKE; PMID 16169070]; Actb [BioGRID, HPRD; PMID 34248858, 11854414]; Arih2 [HPRD, SPIKE; PMID 16169070]; Asap1 [Cui2007, Wang]; Axin1 [HPRD, SPIKE; PMID 16169070]; Btbd2 [HPRD, SPIKE; PMID 16169070]; Cebpb [Cui2007, Wang]; Cks2l1 [HPRD, SPIKE; PMID 16169070]; Cradd [HPRD, SPIKE; PMID 16169070]; Dars1 [HPRD, SPIKE; PMID 7806521, 16189514]; Dynll1 [HPRD, SPIKE; PMID 16169070]; Eef1a1 [HPRD, NetPath; PMID 15835887, 9852145]; Eif3f [HPRD, SPIKE; PMID 16169070]; Exosc4 [HPRD, SPIKE; PMID 15231747, 16189514]; Gadd45g [HPRD, Lit-BM-17, SPIKE; PMID 15383276, 21900206, 16713569]; Itsn1 [HPRD, SPIKE; PMID 16169070]; Kif1b [HPRD, SPIKE; PMID 16169070]; LOC120102505 [HPRD, SPIKE; PMID 16169070]; Lamtor1 [HPRD, SPIKE; PMID 16169070]; Mad2l1bp [HPRD, SPIKE; PMID 16169070]
Binding partners, no direction known: Maged2 [HPRD, SPIKE; PMID 16169070]; Mllt3 [HPRD, SPIKE; PMID 16169070]; Mnat1 [HPRD, SPIKE; PMID 16169070]; Mrpl42 [HINT, HPRD, SPIKE; PMID 33961781, 16169070]; Mrpl42 [HINT, HPRD, SPIKE; PMID 33961781, 16169070]; Ormdl3 [HPRD, SPIKE; PMID 16169070]; Pafah1b3 [HPRD, SPIKE; PMID 16169070]; Papss1 [HPRD, SPIKE; PMID 16169070]; Pcna [HINT, Lit-BM-17; PMID 20849852]; Pfn2 [HPRD, SPIKE; PMID 16169070]; Phyhip [HPRD, SPIKE; PMID 16169070]; Plaur [HPRD, SPIKE; PMID 16169070]; Pole2 [HPRD, SPIKE; PMID 16169070]; Polr2c [HPRD, SPIKE; PMID 16169070]; Psmd11 [HPRD, SPIKE; PMID 16169070]; Ptpn4 [HPRD, SPIKE; PMID 16169070]; Ptprcap [HPRD, SPIKE; PMID 16169070]; Rab27a [HPRD, SPIKE; PMID 16169070]; Rad23a [DOMINO, SPIKE; PMID 16712842]; Rad23b [DOMINO, SPIKE; PMID 16712842]; Rfc5 [HPRD, SPIKE; PMID 16169070]; Rnf10 [HPRD, SPIKE; PMID 16169070]; Rpa2 [HPRD, Lit-BM-17, SPIKE; PMID 16169070, 24332808]; Rplp1 [HPRD, SPIKE; PMID 16169070]; Sdhaf2 [HPRD, SPIKE; PMID 16169070]; Serpinb9 [HPRD, SPIKE; PMID 16169070]; Serpinb9b [HPRD, SPIKE; PMID 16169070]; Serpinb9d [HPRD, SPIKE; PMID 16169070]; Smad2 [Cui2007, HPRD, SPIKE, Wang; PMID 15231748]; Smad3 [Cui2007, Wang]
Binding partners, no direction known: Smad4 [HPRD, SPIKE; PMID 15231748, 16189514]; Ssr1 [HPRD, SPIKE; PMID 16169070]; Stmn2 [HPRD, SPIKE; PMID 16169070]; Sult1e1 [HPRD, SPIKE; PMID 16169070]; Taf9 [HPRD, SPIKE; PMID 16169070, 16713569]; Tgif1 [HPRD, SPIKE; PMID 16169070]; Tmprss3 [HPRD, SPIKE; PMID 16169070]; Tp53bp2 [HPRD, SPIKE; PMID 16169070, 16713569]; Tpt1 [HINT, HPRD, InnateDB; PMID 14623968, 27607350]; Tpt1l3 [HINT, HPRD, InnateDB; PMID 14623968, 27607350]; Trdmt1 [HPRD, SPIKE; PMID 16169070]; Ttll12 [HINT, HuRI, IntAct; PMID 33961781, 32296183]; Ttr [HPRD, SPIKE; PMID 16169070]; Yju2b [HPRD, SPIKE; PMID 16169070]; Ywhaz [HINT, SPIKE; PMID 15161933, 17361185]; Zbtb16 [HPRD, Lit-BM-17, SPIKE; PMID 16828757, 17145710]; Znf24 [HPRD, SPIKE; PMID 16169070]; Zpr1 [BioGRID, Cui2007, HINT, HPRD, NetPath, SPIKE, Wang; PMID 9852145, 33961781, 16189514, 8650580]